Protein export - Brevipalpus obovatus
KEGG pathway bobo03060
Organism: Brevipalpus obovatus (Eukaryotes > Animals > other Arthropods > Chelicerates)
Projected from a reference pathway through KEGG orthologs, so not all of it need apply to this organism.
Only part of this genome's gene assignments is listed here.
Class: Genetic Information Processing > Folding, sorting and degradation

Genes:
  141852841: arsenite/tail-anchored protein-transporting ATPase [K01551; EC 7.3.2.7, 7.3.-.-]
  141857440: protein transport protein SEC61 subunit gamma and related proteins [K07342]
  Sec61beta (141852745): protein transport protein SEC61 subunit beta [K09481]
  Hsc70-3 (141853318): endoplasmic reticulum chaperone BiP [K09490; EC 5.6.1.10]
